Organism: Pan troglodytes

Receptors in cell-cell communication lists:
LRP2: listed by ConnectomeDB2025; inferred from the human pair; PMID 11772027, 7768901
LRP8: listed by ConnectomeDB2025; inferred from the human pair; PMID 24381170
PLXNA4: listed by ConnectomeDB2025; inferred from the human pair; PMID 27378688
TREM2: listed by ConnectomeDB2025; inferred from the human pair; PMID 27477018
VLDLR: listed by ConnectomeDB2025; inferred from the human pair; PMID 24381170

Ligand: CLU